A KEGG organism pathway
Organism: Pomacea canaliculata (golden apple snail) (Eukaryotes > Animals > other Protostomes > Mollusks)
Genes are placed on KEGG's reference pathway by orthology. The organism may not use every step.

## Reactions
  2-Oxoadipate <=> L-2-Aminoadipate. L-2-Aminoadipate + 2-Oxoglutarate <=> 2-Oxoadipate + L-Glutamate (R01939, EC 2.6.1.39). Catalysed by kynurenine/2-aminoadipate aminotransferase: 112573243, 112574088.
  LL-2,6-Diaminoheptanedioate <=> meso-2,6-Diaminoheptanedioate (R02735, EC 5.1.1.7). Catalysed by diaminopimelate epimerase: 112560326.
  meso-2,6-Diaminoheptanedioate => L-Lysine. meso-2,6-Diaminoheptanedioate <=> L-Lysine + CO2 (R00451, EC 4.1.1.20). Catalysed by diaminopimelate decarboxylase: 112570779.

This pathway is Lysine biosynthesis - Pomacea canaliculata (golden apple snail).
KEGG pathway pcan00300
Class: Metabolism > Amino acid metabolism
